Other glycan degradation - Streptococcus ilei I-P16
KEGG pathway sip00511
Organism: Streptococcus ilei I-P16 (Prokaryotes > Bacteria > Bacilli > Streptococcus)
Derived from the reference map by orthology, which does not show that the pathway is active here.
Class: Metabolism > Glycan biosynthesis and metabolism

Genes
* N597_08565: beta-galactosidase [K01190; EC 3.2.1.23]
* N597_00830: beta-N-acetylhexosaminidase [K12373; EC 3.2.1.52]
* N597_00155: N-acetyl-beta-D-glucosaminidase [K12373; EC 3.2.1.52]
* N597_00145: alpha-mannosidase [K01191; EC 3.2.1.24]
* N597_08560: alpha-L-fucosidase [K01206; EC 3.2.1.51]
* N597_06705: alpha-L-fucosidase [K15923; EC 3.2.1.51]
